Predicted complex GOLGA6A-KCTD9
Organism: Homo sapiens
Complex Portal accession: CPX-24253

Components:
1. KCTD9 (BTB/POZ domain-containing protein KCTD9, UniProt Q7L273)
2. GOLGA6A (Golgin subfamily A member 6A, UniProt Q9NYA3)

hu.MAP: huMAP3_07458.1
Evidence: machine learning method evidence used in automatic assertion (ECO:0008004)